Prupe.1G125300 targets
Prunus persica, PlantRegMap

Method: promoter scan with the factor's binding motif, no further support

Genes with the motif in their promoter (413):
Prupe.2G210300 Prupe.1G321500 Prupe.6G089300 Prupe.1G310000 Prupe.3G252500 Prupe.1G370900 Prupe.5G045500 Prupe.3G031100 Prupe.5G232300 Prupe.6G233900 Prupe.6G344100 Prupe.6G345500 Prupe.6G244400 Prupe.8G068100 Prupe.1G003000 Prupe.2G248800 Prupe.4G165500 Prupe.8G176900 Prupe.7G124900 Prupe.3G221000 Prupe.1G072100 Prupe.6G365900 Prupe.3G251700 Prupe.4G106700 Prupe.6G198700
Prupe.3G163600 Prupe.1G312700 Prupe.3G024600 Prupe.2G192900 Prupe.3G035000 Prupe.1G020600 Prupe.6G298400 Prupe.7G075100 Prupe.8G215500 Prupe.7G123600 Prupe.6G361700 Prupe.7G004200 Prupe.7G182000 Prupe.4G012300 Prupe.1G462300 Prupe.8G021100 Prupe.4G021100 Prupe.5G203600 Prupe.7G039300 Prupe.7G210400 Prupe.2G091500 Prupe.4G106800 Prupe.2G005100 Prupe.4G182600 Prupe.6G001400
Prupe.2G054000 Prupe.8G198800 Prupe.1G245300 Prupe.4G138300 Prupe.3G079900 Prupe.3G199400 Prupe.5G111000 Prupe.7G052600 Prupe.7G009500 Prupe.4G236400 Prupe.6G304100 Prupe.I003900 Prupe.2G204600 Prupe.8G263900 Prupe.1G172700 Prupe.6G078000 Prupe.1G419000 Prupe.5G041500 Prupe.8G263200 Prupe.4G137800 Prupe.8G209700 Prupe.1G496100 Prupe.2G199600 Prupe.7G181900 Prupe.2G181200
Prupe.1G434500 Prupe.4G014800 Prupe.5G081600 Prupe.7G064500 Prupe.1G399800 Prupe.3G233700 Prupe.6G013900 Prupe.5G104500 Prupe.5G176600 Prupe.1G361700 Prupe.5G127300 Prupe.3G209400 Prupe.2G181400 Prupe.5G077700 Prupe.1G502500 Prupe.5G196800 Prupe.1G569000 Prupe.8G026000 Prupe.8G224000 Prupe.3G225100 Prupe.4G255100 Prupe.2G153200 Prupe.1G230500 Prupe.8G253500 Prupe.1G085400
Prupe.2G008500 Prupe.2G265300 Prupe.1G355400 Prupe.7G156300 Prupe.4G035100 Prupe.1G078200 Prupe.2G131800 Prupe.6G248700 Prupe.3G197300 Prupe.2G210700 Prupe.8G176700 Prupe.7G029900 Prupe.1G455000 Prupe.2G259600 Prupe.1G502300 Prupe.4G257500 Prupe.8G017500 Prupe.2G075700 Prupe.1G251800 Prupe.2G240900 Prupe.7G225700 Prupe.2G199500 Prupe.1G414400 Prupe.5G031500 Prupe.2G323400
Prupe.8G018700 Prupe.8G114400 Prupe.2G229100 Prupe.1G558100 Prupe.1G551300 Prupe.4G087700 Prupe.3G251600 Prupe.8G257200 Prupe.5G045200 Prupe.7G130300 Prupe.7G242800 Prupe.2G069900 Prupe.1G231400 Prupe.4G105200 Prupe.1G060400 Prupe.1G050700 Prupe.1G178200 Prupe.3G027900 Prupe.1G150400 Prupe.1G191000 Prupe.1G315400 Prupe.4G129200 Prupe.7G102600 Prupe.6G071400 Prupe.2G324200
Prupe.8G006600 Prupe.7G193900 Prupe.8G165700 Prupe.1G179300 Prupe.2G043800 Prupe.4G185300 Prupe.8G090400 Prupe.7G241900 Prupe.8G062800 Prupe.2G148400 Prupe.6G218000 Prupe.1G028900 Prupe.7G140900 Prupe.4G103000 Prupe.2G139900 Prupe.3G132300 Prupe.6G256400 Prupe.1G211400 Prupe.4G263400 Prupe.2G219700 Prupe.5G238300 Prupe.6G267600 Prupe.7G170100 Prupe.6G185700 Prupe.6G329300
Prupe.2G185400 Prupe.7G087700 Prupe.7G228000 Prupe.6G341500 Prupe.1G146700 Prupe.1G006400 Prupe.3G041500 Prupe.2G319200 Prupe.1G507400 Prupe.1G516200 Prupe.4G150300 Prupe.2G291500 Prupe.8G240100 Prupe.6G260500 Prupe.1G426700 Prupe.7G204300 Prupe.6G229900 Prupe.1G301700 Prupe.1G185200 Prupe.6G013800 Prupe.7G215900 Prupe.4G106400 Prupe.5G063300 Prupe.7G174700 Prupe.6G206800
Prupe.6G222300 Prupe.7G013600 Prupe.1G578700 Prupe.6G294100 Prupe.3G291600 Prupe.7G212300 Prupe.1G017000 Prupe.1G315500 Prupe.3G030100 Prupe.4G004700 Prupe.1G159300 Prupe.1G193100 Prupe.7G163200 Prupe.5G045700 Prupe.1G175500 Prupe.3G303800 Prupe.4G012400 Prupe.1G526700 Prupe.3G081600 Prupe.6G096500 Prupe.5G006700 Prupe.1G437400 Prupe.1G250100 Prupe.2G001600 Prupe.7G117700
Prupe.8G210800 Prupe.1G306000 Prupe.4G038200 Prupe.3G105200 Prupe.2G271200 Prupe.1G102700 Prupe.3G295700 Prupe.1G580300 Prupe.5G137900 Prupe.2G215800 Prupe.8G059600 Prupe.1G417000 Prupe.8G105000 Prupe.3G236500 Prupe.2G163000 Prupe.2G298500 Prupe.3G076900 Prupe.5G029000 Prupe.2G127100 Prupe.5G204300 Prupe.7G098800 Prupe.4G285300 Prupe.7G039700 Prupe.8G257700 Prupe.1G146600
Prupe.7G028500 Prupe.6G286200 Prupe.5G183800 Prupe.6G313200 Prupe.7G019600 Prupe.7G138800 Prupe.1G289100 Prupe.3G184700 Prupe.3G282900 Prupe.3G064700 Prupe.8G166700 Prupe.3G210400 Prupe.1G282600 Prupe.6G183600 Prupe.1G545500 Prupe.2G189600 Prupe.4G261000 Prupe.1G430200 Prupe.1G327000 Prupe.1G342400 Prupe.6G040400 Prupe.6G195800 Prupe.7G056900 Prupe.4G140800 Prupe.6G188900
Prupe.6G338700 Prupe.6G081400 Prupe.1G035700 Prupe.4G281400 Prupe.6G166700 Prupe.7G124600 Prupe.5G027800 Prupe.7G166900 Prupe.7G173700 Prupe.6G227900 Prupe.4G010100 Prupe.6G126800 Prupe.5G130300 Prupe.7G106600 Prupe.4G063900 Prupe.6G133300 Prupe.5G028200 Prupe.4G140700 Prupe.3G038500 Prupe.7G190600 Prupe.8G023100 Prupe.1G255900 Prupe.2G231200 Prupe.4G156800 Prupe.3G135700
Prupe.1G510300 Prupe.4G221200 Prupe.2G029600 Prupe.7G059600 Prupe.4G225400 Prupe.2G245500 Prupe.3G285000 Prupe.7G130600 Prupe.8G233000 Prupe.7G154400 Prupe.1G580400 Prupe.3G126900 Prupe.4G272700 Prupe.6G182700 Prupe.2G118500 Prupe.3G216100 Prupe.7G269100 Prupe.2G045400 Prupe.1G090500 Prupe.2G301600 Prupe.4G204900 Prupe.7G266500 Prupe.4G155500 Prupe.5G193400 Prupe.4G109900
Prupe.1G224000 Prupe.5G007500 Prupe.6G184500 Prupe.7G109400 Prupe.4G003100 Prupe.5G080800 Prupe.2G283400 Prupe.3G255300 Prupe.8G160300 Prupe.3G249700 Prupe.1G361600 Prupe.7G020600 Prupe.1G257500 Prupe.1G345600 Prupe.1G468400 Prupe.1G013700 Prupe.3G237000 Prupe.8G158500 Prupe.4G106500 Prupe.6G301600 Prupe.4G086500 Prupe.1G323400 Prupe.1G184300 Prupe.2G000500 Prupe.4G283900
Prupe.7G057000 Prupe.4G031900 Prupe.5G160400 Prupe.7G154300 Prupe.4G113800 Prupe.1G090600 Prupe.4G009400 Prupe.7G142200 Prupe.5G090600 Prupe.3G189800 Prupe.7G130400 Prupe.1G249400 Prupe.6G188700 Prupe.6G144100 Prupe.6G302700 Prupe.5G245400 Prupe.6G331400 Prupe.2G037800 Prupe.6G180500 Prupe.4G254500 Prupe.1G203500 Prupe.8G267100 Prupe.4G085500 Prupe.8G210600 Prupe.4G289500
Prupe.3G250900 Prupe.6G313300 Prupe.6G009800 Prupe.3G081800 Prupe.8G210300 Prupe.3G157600 Prupe.3G134300 Prupe.4G254600 Prupe.6G008100 Prupe.6G291600 Prupe.6G100200 Prupe.7G039400 Prupe.8G134300 Prupe.2G040500 Prupe.3G246200 Prupe.4G001600 Prupe.1G431400 Prupe.4G109600 Prupe.3G149400 Prupe.1G057600 Prupe.6G190600 Prupe.1G114500 Prupe.6G311000 Prupe.8G263300 Prupe.6G334000
Prupe.5G173800 Prupe.4G106600 Prupe.1G213300 Prupe.4G048500 Prupe.4G162000 Prupe.1G131400 Prupe.2G189700 Prupe.8G077900 Prupe.3G092800 Prupe.1G221400 Prupe.8G210500 Prupe.6G196200 Prupe.3G311100
